# Cell wall organisation > lignin > monolignol biosynthesis > hydroxycinnamoyl-CoA:quinate/shikimate O-hydroxycinnamoyltransferase (HCT)

Organism: Eragrostis curvula
Source: MapMan bin assignment (PLAZA 5.0)

Genes assigned to this bin (3):
- EJB05_20844
- EJB05_20860
- EJB05_38870

Identifier: 21.6.1.1
Parent bin: Cell wall organisation > lignin > monolignol biosynthesis
